# Cytoskeleton organisation > actin and tubulin folding > Prefoldin co-chaperone complex > component PFD6

Organism: Erigeron canadensis
Source: MapMan bin assignment (PLAZA 5.0)

Genes assigned to this bin (1):
- ECA233G0220

Identifier: 20.3.2.6
Parent bin: Cytoskeleton organisation > actin and tubulin folding > Prefoldin co-chaperone complex
